Organism: Termitidicoccus mucosus. Proteins placed by automatic annotation (unreviewed entries).

Sub-pathway: 2-hydroxy-3-oxobutyl phosphate from D-ribulose 5-phosphate
Step 1 of 1: 3,4-dihydroxy-2-butanone-4-phosphate synthase (EC 4.1.99.12). Genes: ribB (AW736_08345, A0A178IKF3)
  D-ribulose 5-phosphate = (2S)-2-hydroxy-3-oxobutyl phosphate + formate + H(+) [RHEA:18457]

Sub-pathway: 5-amino-6-(D-ribitylamino)uracil from GTP
Step 2 of 4: diaminohydroxyphosphoribosylaminopyrimidine deaminase (EC 3.5.4.26); 5-amino-6-(5-phosphoribosylamino)uracil reductase (EC 1.1.1.193). Genes: AW736_24335 (A0A178IDC3)
  2,5-diamino-6-hydroxy-4-(5-phosphoribosylamino)-pyrimidine + H2O + H(+) = 5-amino-6-(5-phospho-D-ribosylamino)uracil + NH4(+) [RHEA:21868]
  5-amino-6-(5-phospho-D-ribitylamino)uracil + NADP(+) = 5-amino-6-(5-phospho-D-ribosylamino)uracil + NADPH + H(+) [RHEA:17845]

Sub-pathway: riboflavin from 2-hydroxy-3-oxobutyl phosphate and 5-amino-6-(D-ribitylamino)uracil
Step 1 of 2: 6,7-dimethyl-8-ribityllumazine synthase (EC 2.5.1.78). Genes: ribH (AW736_08340, A0A178IK18)
  (2S)-2-hydroxy-3-oxobutyl phosphate + 5-amino-6-(D-ribitylamino)uracil = 6,7-dimethyl-8-(1-D-ribityl)lumazine + phosphate + 2 H2O + H(+) [RHEA:26152]

Not placed at a step:
Other members. Genes: AW736_06540 (A0A178IM52)

Pathway: riboflavin biosynthesis (cofactor biosynthesis) in Termitidicoccus mucosus.
